# RNA polymerase - Sinomonas puerhi
KEGG pathway spue03020
Organism: Sinomonas puerhi (Prokaryotes > Bacteria > Actinomycetota > Sinomonas)
The steps and any description are KEGG's general ones. This genome's genes are matched to them by orthology.
Class: Genetic Information Processing > Transcription

## Genes
- rpoB (AB5L97_13910): (GenBank) DNA-directed RNA polymerase subunit beta [K03043; EC 2.7.7.6]
- AB5L97_13905: DNA-directed RNA polymerase subunit beta' [K03046; EC 2.7.7.6]
- AB5L97_13680: DNA-directed RNA polymerase subunit alpha [K03040; EC 2.7.7.6]
- rpoZ (AB5L97_09970): (GenBank) DNA-directed RNA polymerase subunit omega [K03060; EC 2.7.7.6]
